Organism: Nocardioides flavescens. Proteins placed by automatic annotation (unreviewed entries).

Sub-pathway: protein N(6)-(lipoyl)lysine from octanoyl-[acyl-carrier-protein]
Step 1 of 2: lipoyl(octanoyl) transferase (EC 2.3.1.181). Genes: lipB (GRQ65_13655, A0A6L7F0J4)
  octanoyl-[ACP] + L-lysyl-[protein] = N(6)-octanoyl-L-lysyl-[protein] + holo-[ACP] + H(+) [RHEA:17665]
Step 2 of 2: lipoyl synthase (EC 2.8.1.8). Genes: lipA (GRQ65_13650, A0A6L7F304)
  [[Fe-S] cluster scaffold protein carrying a second [4Fe-4S](2+) cluster] + N(6)-octanoyl-L-lysyl-[protein] + 2 oxidized [2Fe-2S]-[ferredoxin] + 2 S-adenosyl-L-methionine + 4 H(+) = [[Fe-S] cluster scaffold protein] + N(6)-[(R)-dihydrolipoyl]-L-lysyl-[protein] + 4 Fe(3+) + 2 hydrogen sulfide + 2 5'-deoxyadenosine + 2 L-methionine + 2 reduced [2Fe-2S]-[ferredoxin] [RHEA:16585]

Pathway: protein lipoylation via endogenous pathway (protein modification) in Nocardioides flavescens.
